# Multi-process regulation > Programmed Cell Death (PCD) system > PCD suppressor (BI-1)

Organism: Coffea canephora
Source: MapMan bin assignment (PLAZA 5.0)

Genes assigned to this bin (1):
- Cc08_g11460

Identifier: 27.2.3
Parent bin: Multi-process regulation > Programmed Cell Death (PCD) system
